One subsystem of Path2Models BMID000000142031, a genome-scale metabolic model of Mycobacterium canettii (strain CIPT 140010059): 40 reactions and 60 genes.
The model assigns no subsystems; reactions are grouped by the KEGG pathway of their KEGG reaction, so a group may be only a fragment of its pathway. Arrows are two-way because the pipeline did not curate directions.

1. Urea amidohydrolase, EC 3.5.1.5
   2 H(+) + urea + H2O <-> CO(2) + 2 NH4(+)  (intracellular)
   Genes: MCAN_RS09730 or MCAN_RS09735 or MCAN_RS09740 or MetaCyc_GJCJ_1878_MONOMER or MetaCyc_GJCJ_1879_MONOMER or MetaCyc_GJCJ_1880_MONOMER
   KEGG R00131

2. L-arginine carboxy-lyase (agmatine-forming), EC 4.1.1.19
   H(+) + L-argininium(1+) <-> CO(2) + agmatinium(2+)  (intracellular)
   Genes: MCAN_RS13525
   KEGG R00566

3. L-glutamate:NAD+ oxidoreductase (deaminating), EC 1.4.1.2, 1.4.1.3, 1.4.1.4
   H2O + NAD(+) + L-glutamate <-> H(+) + NADH(2-) + NH4(+) + 2-oxoglutarate  (intracellular)
   Genes: MCAN_RS13200 or MCAN_RS20405 or gltB
   KEGG R00243

4. L-Ornithine:2-oxo-acid aminotransferase, EC 2.6.1.13
   L-ornithinium(1+) + 2-oxoglutarate <-> L-glutamic 5-semialdehyde zwitterion + L-glutamate  (intracellular)
   Genes: MCAN_23521 or MCAN_23531 or MetaCyc_GJCJ_2370_MONOMER or MetaCyc_GJCJ_2371_MONOMER
   KEGG R00667

5. L-Glutamate 5-semialdehyde:NAD+ oxidoreductase, EC 1.5.1.12
   H2O + L-glutamic 5-semialdehyde zwitterion + NAD(+) <-> 2 H(+) + NADH(2-) + L-glutamate  (intracellular)
   Genes: pruA
   KEGG R00245

6. L-Glutamate:ammonia ligase (ADP-forming), EC 6.3.1.2
   H(+) + L-glutamine zwitterion + ADP + phosphate <-> NH4(+) + ATP + L-glutamate  (intracellular)
   Genes: MCAN_RS09880 or glnA or MCAN_RS11755 or MCAN_RS15155 or MetaCyc_GJCJ_1908_MONOMER or MetaCyc_GJCJ_2259_MONOMER or MetaCyc_GJCJ_2261_MONOMER or MetaCyc_GJCJ_2910_MONOMER
   KEGG R00253

7. (S)-1-pyrroline-5-carboxylate:NAD+ oxidoreductase, EC 1.5.1.-, 1.5.1.12
   2 H2O + (S)-1-pyrroline-5-carboxylate + NAD(+) <-> H(+) + NADH(2-) + L-glutamate  (intracellular)
   Genes: pruA or MetaCyc_GJCJ_1210_MONOMER
   KEGG R00707

8. (S)-1-pyrroline-5-carboxylate:NADP+ oxidoreductase, EC 1.5.1.12
   2 H2O + (S)-1-pyrroline-5-carboxylate + NADP(+) <-> H(+) + NADPH + L-glutamate  (intracellular)
   Genes: pruA
   KEGG R00708

9. acetyl-CoA:L-glutamate N-acetyltransferase, EC 2.1.4.1, 2.3.1.1
   H(+) + CoA + N-acetyl-L-glutamate(2-) <-> acetyl-CoA(4-) + L-glutamate  (intracellular)
   Genes: argJ or MCAN_RS14555 or MetaCyc_GJCJ_1676_MONOMER
   KEGG R00259

10. N2-Acetyl-L-ornithine:L-glutamate N-acetyltransferase, EC 2.3.1.35
   L-ornithinium(1+) + N-acetyl-L-glutamate(2-) <-> N(2)-acetyl-L-ornithine zwitterion + L-glutamate  (intracellular)
   Genes: argJ or MetaCyc_GJCJ_1676_MONOMER
   KEGG R02282

11. N2-Acetyl-L-ornithine amidohydrolase, EC 3.5.1.14, 3.5.1.16
   H2O + N(2)-acetyl-L-ornithine zwitterion <-> L-ornithinium(1+) + acetate  (intracellular)
   Genes: argJ
   KEGG R00669

12. Carbamoyl-phosphate:L-ornithine carbamoyltransferase, EC 2.1.3.3
   H(+) + L-citrulline zwitterion + phosphate <-> L-ornithinium(1+) + carbamoyl phosphate(2-)  (intracellular)
   Genes: argF or MetaCyc_GJCJ_1679_MONOMER
   KEGG R01398

13. N2-Acetyl-L-ornithine:2-oxoglutarate aminotransferase, EC 2.6.1.11
   2-oxoglutarate + N(2)-acetyl-L-ornithine zwitterion <-> 2-acetamido-5-oxopentanoate + L-glutamate  (intracellular)
   Genes: MetaCyc_GJCJ_1678_MONOMER
   KEGG R02283

14. N-acetyl-L-glutamate-5-semialdehyde:NADP+ 5-oxidoreductase (phosphrylating), EC 1.2.1.38
   H(+) + N-acetyl-L-gamma-glutamyl phosphate(3-) + NADPH <-> 2-acetamido-5-oxopentanoate + NADP(+) + phosphate  (intracellular)
   Genes: argC or MetaCyc_GJCJ_1675_MONOMER
   KEGG R03443

15. L-Proline:NADP+ 5-oxidoreductase, EC 1.5.1.2
   2 H(+) + (S)-1-pyrroline-5-carboxylate + NADPH <-> L-proline + NADP(+)  (intracellular)
   Genes: proC or MCAN_RS06330
   KEGG R01251

16. trans-4-Hydroxy-L-proline:NADP+ 5-oxidoreductase, EC 1.5.1.12, 1.5.1.2
   H(+) + H(+) + NADPH + 1-pyrroline-3-hydroxy-5-carboxylate <-> NADP(+) + trans-4-hydroxy-L-proline zwitterion  (intracellular)
   Genes: proC
   KEGG R03293

17. trans-4-Hydroxy-L-proline:NAD+ 5-oxidoreductase, EC 1.5.1.12, 1.5.1.2
   H(+) + H(+) + NADH(2-) + 1-pyrroline-3-hydroxy-5-carboxylate <-> NAD(+) + trans-4-hydroxy-L-proline zwitterion  (intracellular)
   Genes: proC
   KEGG R03291

18. trans-4-Hydroxy-L-proline:(acceptor) oxidoreductase, EC 1.5.-.-, 1.5.1.12, 1.5.99.8
   H(+) + FADH2 + 1-pyrroline-3-hydroxy-5-carboxylate <-> trans-4-hydroxy-L-proline zwitterion + FAD  (intracellular)
   Genes: proC
   KEGG R03295

19. L-Proline:NAD+ 5-oxidoreductase, EC 1.5.1.2, 1.5.99.8
   H(+) + H(+) + NADH(2-) + (S)-1-pyrroline-5-carboxylate <-> L-proline + NAD(+)  (intracellular)
   Genes: proC or MCAN_RS06330
   KEGG R01248

20. L-1-Pyrroline-3-hydroxy-5-carboxylate:NAD+ oxidoreductase, EC 1.5.1.-, 1.5.1.12
   2 H2O + NAD(+) + 1-pyrroline-3-hydroxy-5-carboxylate <-> H(+) + NADH(2-) + 4-hydroxy-L-glutamate(1-)  (intracellular)
   Genes: pruA
   KEGG R04444

21. L-1-Pyrroline-3-hydroxy-5-carboxylate:NADP+ oxidoreductase, EC 1.5.1.12
   2 H2O + NADP(+) + 1-pyrroline-3-hydroxy-5-carboxylate <-> H(+) + 4-hydroxy-L-glutamate(1-) + NADPH  (intracellular)
   Genes: pruA
   KEGG R04445

22. L-erythro-4-Hydroxyglutamate:NAD+ oxidoreductase, EC 1.5.1.12, 1.5.99.8
   H2O + L-4-hydroxyglutamate semialdehyde + NAD(+) <-> 2 H(+) + NADH(2-) + 4-hydroxy-L-glutamate(1-)  (intracellular)
   Genes: pruA or MCAN_RS06330
   KEGG R05051

23. N-succinyl-L-glutamate 5-semialdehyde:NAD+ oxidoreductase, EC 1.2.1.71
   2 H(+) + NADH(2-) + N-(3-carboxylatopropanoyl)-L-glutamate(3-) <-> N-succinyl-L-glutamic 5-semialdehyde(2-) + H2O + NAD(+)  (intracellular)
   Genes: MetaCyc_GJCJ_154_MONOMER or MetaCyc_GJCJ_233_MONOMER or MetaCyc_GJCJ_461_MONOMER or MetaCyc_GJCJ_781_MONOMER
   KEGG R05049

24. N4-Acetylaminobutanal:NAD+ oxidoreductase, EC 1.2.1.3
   2 H(+) + NADH(2-) + 4-acetamidobutanoate <-> 4-acetamidobutanal + H2O + NAD(+)  (intracellular)
   Genes: MetaCyc_GJCJ_154_MONOMER or MetaCyc_GJCJ_233_MONOMER or MetaCyc_GJCJ_461_MONOMER or MetaCyc_GJCJ_781_MONOMER
   KEGG R05050

25. N-Acetylputrescine:oxygen oxidoreductase(deaminating)(flavin-containing), EC 1.4.3.4
   H(+) + NH4(+) + 4-acetamidobutanal + hydrogen peroxide <-> H(+) + N-acetylputrescinium + H2O + dioxygen  (intracellular)
   Genes: MCAN_RS16760
   KEGG R04025

26. L-Arginine,NADPH:oxygen oxidoreductase (nitric-oxide-forming), EC 1.14.13.165, 1.14.13.39
   4 H2O + 2 L-citrulline zwitterion + 2 nitric oxide + 3 NADP(+) <-> H(+) + 4 dioxygen + 3 NADPH + 2 L-argininium(1+)  (intracellular)
   Genes: arcA
   KEGG R00557

27. 2-(Nomega-L-arginino)succinate arginine-lyase (fumarate-forming), EC 4.3.2.1
   L-argininium(1+) + fumarate(2-) <-> (N(omega)-L-arginino)succinate(1-)  (intracellular)
   Genes: argH or MetaCyc_GJCJ_1682_MONOMER
   KEGG R01086

28. L-Citrulline:L-aspartate ligase (AMP-forming), EC 6.3.4.5
   H(+) + diphosphate(3-) + AMP + (N(omega)-L-arginino)succinate(1-) <-> L-citrulline zwitterion + ATP + L-aspartate(1-)  (intracellular)
   Genes: MCAN_RS08735 or MetaCyc_GJCJ_1681_MONOMER
   KEGG R01954

29. L-Arginine iminohydrolase, EC 3.5.3.15, 3.5.3.6
   H2O + L-argininium(1+) <-> NH4(+) + L-citrulline zwitterion  (intracellular)
   Genes: arcA or MetaCyc_GJCJ_1018_MONOMER
   KEGG R00552

30. 4-Guanidinobutanamide amidohydrolase, EC 3.5.1.4
   H2O + 4-guanidiniumylbutanamide(1+) <-> 4-guanidinobutanoic acid zwitterion + NH4(+)  (intracellular)
   Genes: MCAN_RS06710 or MCAN_RS12565 or MCAN_RS15300 or MCAN_RS16785 or MCAN_RS17890
   KEGG R03180

31. L-Glutamine amidohydrolase, EC 1.4.1.13, 1.4.7.1, 3.5.1.2, 3.5.1.38, 4.3.3.6, 6.3.5.4, 6.3.5.5
   H2O + L-glutamine zwitterion <-> NH4(+) + L-glutamate  (intracellular)
   Genes: MCAN_RS09880 or glnA or MCAN_RS11755 or MCAN_RS15155 or MetaCyc_GJCJ_1412_MONOMER or MetaCyc_GJCJ_2239_MONOMER or MetaCyc_GJCJ_3919_MONOMER
   KEGG R00256

32. ATP:L-glutamate 5-phosphotransferase, EC 2.7.2.11
   ATP + L-glutamate <-> L-gamma-glutamyl phosphate(2-) + ADP  (intracellular)
   Genes: proB
   KEGG R00239

33. L-glutamate-5-semialdehyde:NADP+ 5-oxidoreductase (phosphorylating), EC 1.2.1.41
   H(+) + L-gamma-glutamyl phosphate(2-) + NADPH <-> L-glutamic 5-semialdehyde zwitterion + NADP(+) + phosphate  (intracellular)
   Genes: MCAN_RS12935
   KEGG R03313

34. R03314
   H(+) + H2O + (S)-1-pyrroline-5-carboxylate <-> L-glutamic 5-semialdehyde zwitterion  (intracellular)
   KEGG R03314

35. L-Glutamate:NADP+ oxidoreductase (deaminating), EC 1.4.1.13, 1.4.1.2, 1.4.1.3, 1.4.1.4
   H2O + NADP(+) + L-glutamate <-> H(+) + NH4(+) + 2-oxoglutarate + NADPH  (intracellular)
   Genes: MCAN_RS13200 or MCAN_RS20405 or gltB
   KEGG R00248

36. L-proline:(acceptor) oxidoreductase, EC 1.5.99.8
   H(+) + AH2 + (S)-1-pyrroline-5-carboxylate <-> L-proline + an oxidized electron acceptor  (intracellular)
   Genes: MCAN_RS06330 or proC or MetaCyc_GJCJ_1211_MONOMER
   KEGG R01253

37. R00135, EC 3.4.11.5
   H2O + a peptide <-> L-proline + a peptide  (intracellular)
   Genes: MCAN_RS04400
   KEGG R00135

38. ATP:N-acetyl-L-glutamate 5-phosphotransferase, EC 2.7.2.8
   ATP + N-acetyl-L-glutamate(2-) <-> N-acetyl-L-gamma-glutamyl phosphate(3-) + ADP  (intracellular)
   Genes: argB or MetaCyc_GJCJ_1677_MONOMER
   KEGG R02649

39. S-adenosylmethioninamine:spermidine 3-aminopropyltransferase, EC 2.5.1.16, 2.5.1.22
   H(+) + 5'-S-methyl-5'-thioadenosine + spermine(4+) <-> spermidine(3+) + S-adenosylmethioninaminium  (intracellular)
   Genes: MCAN_RS13880
   KEGG R02869

40. S-adenosylmethioninamine:putrescine 3-aminopropyltransferase, EC 2.5.1.16
   H(+) + spermidine(3+) + 5'-S-methyl-5'-thioadenosine <-> putrescine + S-adenosylmethioninaminium  (intracellular)
   Genes: MCAN_RS13880
   KEGG R01920

Subsystem: Arginine and proline metabolism